L-leucine biosynthesis in Amycolatopsis pithecellobii

Class: Amino-acid biosynthesis. Proteins placed by automatic annotation (unreviewed entries).

Sub-pathway: L-leucine from 3-methyl-2-oxobutanoate
Step 1 of 4: 2-isopropylmalate synthase (EC 2.3.3.13). Genes: leuA (GKO32_18655, A0A6N7Z5P7)
  3-methyl-2-oxobutanoate + acetyl-CoA + H2O = (2S)-2-isopropylmalate + CoA + H(+) [RHEA:21524]
Step 2 of 4: 3-isopropylmalate dehydratase (EC 4.2.1.33). Genes: leuD (GKO32_15555, A0A6N7Z1R1), leuC (GKO32_15560, A0A6N7Z4Q7)
  (2R,3S)-3-isopropylmalate = (2S)-2-isopropylmalate [RHEA:32287]
Step 3 of 4: 3-isopropylmalate dehydrogenase (EC 1.1.1.85). Genes: leuB (GKO32_07980, A0A6N7Z461)
  (2R,3S)-3-isopropylmalate + NAD(+) = 4-methyl-2-oxopentanoate + CO2 + NADH [RHEA:32271]
Step 4 of 4: branched-chain-amino-acid transaminase (EC 2.6.1.42). Genes: GKO32_30500 (A0A6N7Z1P3)
  L-leucine + 2-oxoglutarate = 4-methyl-2-oxopentanoate + L-glutamate [RHEA:18321]
  L-valine + 2-oxoglutarate = 3-methyl-2-oxobutanoate + L-glutamate [RHEA:24813]
  L-isoleucine + 2-oxoglutarate = (S)-3-methyl-2-oxopentanoate + L-glutamate [RHEA:24801]
Step 4 of 4: branched-chain-amino-acid transaminase (EC 2.6.1.42). Genes: ilvE (GKO32_16285, A0A6N7Z4S1)
  L-isoleucine + 2-oxoglutarate = (S)-3-methyl-2-oxopentanoate + L-glutamate [RHEA:24801]
  L-valine + 2-oxoglutarate = 3-methyl-2-oxobutanoate + L-glutamate [RHEA:24813]
  L-leucine + 2-oxoglutarate = 4-methyl-2-oxopentanoate + L-glutamate [RHEA:18321]
